GDP-L-fucose biosynthesis via de novo pathway in Photobacterium lipolyticum

Class: Nucleotide-sugar biosynthesis. Proteins placed by automatic annotation (unreviewed entries).

Sub-pathway: GDP-L-fucose from GDP-alpha-D-mannose
Step 2 of 2: GDP-L-fucose synthase (EC 1.1.1.271). Genes: fcl (C9I89_15810, A0A2T3MV68)
  GDP-beta-L-fucose + NADP(+) = GDP-4-dehydro-alpha-D-rhamnose + NADPH + H(+) [RHEA:18885]
